L-cysteine biosynthesis in Pseudogulbenkiania subflava DSM 22618

Class: Amino-acid biosynthesis. Proteins placed by automatic annotation (unreviewed entries).

Sub-pathway: L-cysteine from L-serine
Step 1 of 2: serine O-acetyltransferase (EC 2.3.1.30). Genes: SAMN02745746_00109 (A0A1Y6B565)
  L-serine + acetyl-CoA = O-acetyl-L-serine + CoA [RHEA:24560]
Step 2 of 2: cysteine synthase (EC 2.5.1.47). Genes: SAMN02745746_02496 (A0A1Y6C1D6), SAMN02745746_02548 (A0A1Y6C1Q5)
  O-acetyl-L-serine + hydrogen sulfide = L-cysteine + acetate [RHEA:14829]
